Base excision repair - Anabaena cylindrica
KEGG pathway acy03410
Organism: Anabaena cylindrica (Prokaryotes > Bacteria > Cyanobacteriota > Anabaena)
Genes are placed on KEGG's reference pathway by orthology. The organism may not use every step.
Class: Genetic Information Processing > Replication and repair

Genes:
  Anacy_1528: endonuclease III [K10773; EC 3.2.2.-, 4.2.99.18]
  Anacy_4867: Uracil-DNA glycosylase [K03648; EC 3.2.2.27]
  Anacy_1586: DNA-(apurinic or apyrimidinic site) lyase [K10563; EC 3.2.2.23, 4.2.99.18]
  Anacy_3036: phage SPO1 DNA polymerase-related protein [K21929; EC 3.2.2.27]
  Anacy_0020: Exodeoxyribonuclease III [K01142; EC 3.1.11.2]
  Anacy_1538: putative exonuclease, RecJ [K07462; EC 3.1.-.-]
  Anacy_5076: single-stranded-DNA-specific exonuclease RecJ [K07462; EC 3.1.-.-]
  Anacy_0993: DNA ligase [K01972; EC 6.5.1.2]
